UMP biosynthesis via de novo pathway in Bhargavaea ginsengi

Class: Pyrimidine metabolism. Proteins placed by automatic annotation (unreviewed entries).

Sub-pathway: (S)-dihydroorotate from bicarbonate
Step 1 of 3: carbamoyl-phosphate synthase (glutamine-hydrolyzing) (EC 6.3.5.5); glutaminase (EC 3.5.1.2). Genes: carA (SAMN04488127_0259, A0A1H6STU3), carA (SAMN04488127_1532, A0A1H6XKC6)
  hydrogencarbonate + L-glutamine + 2 ATP + H2O = carbamoyl phosphate + L-glutamate + 2 ADP + phosphate + 2 H(+) [RHEA:18633]
  L-glutamine + H2O = L-glutamate + NH4(+) [RHEA:15889]
Step 1 of 3: carbamoyl-phosphate synthase (glutamine-hydrolyzing) (EC 6.3.5.5); carbamoyl-phosphate synthase (ammonia) (EC 6.3.4.16). Genes: carB (SAMN04488127_0258, A0A1H6STT2)
  hydrogencarbonate + L-glutamine + 2 ATP + H2O = carbamoyl phosphate + L-glutamate + 2 ADP + phosphate + 2 H(+) [RHEA:18633]
  hydrogencarbonate + NH4(+) + 2 ATP = carbamoyl phosphate + 2 ADP + phosphate + 2 H(+) [RHEA:18029]
Step 2 of 3: aspartate carbamoyltransferase (EC 2.1.3.2). Genes: pyrB (SAMN04488127_0261, A0A1H6SUK7)
  carbamoyl phosphate + L-aspartate = N-carbamoyl-L-aspartate + phosphate + H(+) [RHEA:20013]
Step 3 of 3: dihydroorotase (EC 3.5.2.3). Genes: pyrC (SAMN04488127_0260, A0A1H6T554)
  (S)-dihydroorotate + H2O = N-carbamoyl-L-aspartate + H(+) [RHEA:24296]

Sub-pathway: orotate from (S)-dihydroorotate (NAD(+) route)
Step 1 of 1: dihydroorotate dehydrogenase (NAD(+)) (EC 1.3.1.14). Genes: pyrD (SAMN04488127_0256, A0A1H6STF5)
  (S)-dihydroorotate + NAD(+) = orotate + NADH + H(+) [RHEA:13513]
  (S)-dihydroorotate + A = orotate + AH2 [RHEA:18073]

Sub-pathway: UMP from orotate
Step 1 of 2: orotate phosphoribosyltransferase (EC 2.4.2.10). Genes: pyrE (SAMN04488127_0254, A0A1H6ST97)
  orotidine 5'-phosphate + diphosphate = orotate + 5-phospho-alpha-D-ribose 1-diphosphate [RHEA:10380]
Step 2 of 2: orotidine-5'-phosphate decarboxylase (EC 4.1.1.23). Genes: pyrF (SAMN04488127_0255, A0A1H6STY8)
  orotidine 5'-phosphate + H(+) = UMP + CO2 [RHEA:11596]

Not placed at a step:
Other members. Genes: pyrK (SAMN04488127_0257, A0A1H6STJ8)
